IMP biosynthesis via de novo pathway in Caldicellulosiruptor acetigenus I77R1B

Class: Purine metabolism. Proteins placed by automatic annotation (unreviewed entries).

Sub-pathway: IMP from 5-formamido-1-(5-phospho-D-ribosyl)imidazole-4-carboxamide
Step 1 of 1: IMP cyclohydrolase (EC 3.5.4.10); phosphoribosylaminoimidazolecarboxamide formyltransferase (EC 2.1.2.3). Genes: purH (Calkr_1430, E4S8T5)
  IMP + H2O = 5-formamido-1-(5-phospho-D-ribosyl)imidazole-4-carboxamide [RHEA:18445]
  (6R)-10-formyltetrahydrofolate + 5-amino-1-(5-phospho-beta-D-ribosyl)imidazole-4-carboxamide = 5-formamido-1-(5-phospho-D-ribosyl)imidazole-4-carboxamide + (6S)-5,6,7,8-tetrahydrofolate [RHEA:22192]

Sub-pathway: N(1)-(5-phospho-D-ribosyl)glycinamide from 5-phospho-alpha-D-ribose 1-diphosphate
Step 1 of 2: amidophosphoribosyltransferase (EC 2.4.2.14). Genes: purF (Calkr_1433, E4S8T8)
  5-phospho-beta-D-ribosylamine + L-glutamate + diphosphate = 5-phospho-alpha-D-ribose 1-diphosphate + L-glutamine + H2O [RHEA:14905]
Step 2 of 2: phosphoribosylamine--glycine ligase (EC 6.3.4.13). Genes: purD (Calkr_1429, E4S8T4)
  5-phospho-beta-D-ribosylamine + glycine + ATP = N(1)-(5-phospho-beta-D-ribosyl)glycinamide + ADP + phosphate + H(+) [RHEA:17453]

Sub-pathway: N(2)-formyl-N(1)-(5-phospho-D-ribosyl)glycinamide from N(1)-(5-phospho-D-ribosyl)glycinamide (10-formyl THF route)
Step 1 of 1: phosphoribosylglycinamide formyltransferase 1 (EC 2.1.2.2). Genes: purN (Calkr_1431, E4S8T6)
  N(1)-(5-phospho-beta-D-ribosyl)glycinamide + (6R)-10-formyltetrahydrofolate = N(2)-formyl-N(1)-(5-phospho-beta-D-ribosyl)glycinamide + (6S)-5,6,7,8-tetrahydrofolate + H(+) [RHEA:15053]

Sub-pathway: 5-amino-1-(5-phospho-D-ribosyl)imidazole from N(2)-formyl-N(1)-(5-phospho-D-ribosyl)glycinamide
Step 1 of 2: phosphoribosylformylglycinamidine synthase (EC 6.3.5.3). Genes: purL (Calkr_1434, E4S8T9), purS (Calkr_1436, E4S8U1)
  N(2)-formyl-N(1)-(5-phospho-beta-D-ribosyl)glycinamide + L-glutamine + ATP + H2O = 2-formamido-N(1)-(5-O-phospho-beta-D-ribosyl)acetamidine + L-glutamate + ADP + phosphate + H(+) [RHEA:17129]
Step 1 of 2: phosphoribosylformylglycinamidine synthase (EC 6.3.5.3); glutaminase (EC 3.5.1.2). Genes: purQ (Calkr_1435, E4S8U0)
  N(2)-formyl-N(1)-(5-phospho-beta-D-ribosyl)glycinamide + L-glutamine + ATP + H2O = 2-formamido-N(1)-(5-O-phospho-beta-D-ribosyl)acetamidine + L-glutamate + ADP + phosphate + H(+) [RHEA:17129]
  L-glutamine + H2O = L-glutamate + NH4(+) [RHEA:15889]
Step 2 of 2: phosphoribosylformylglycinamidine cyclo-ligase (EC 6.3.3.1). Genes: purM (Calkr_1432, E4S8T7)
  2-formamido-N(1)-(5-O-phospho-beta-D-ribosyl)acetamidine + ATP = 5-amino-1-(5-phospho-beta-D-ribosyl)imidazole + ADP + phosphate + H(+) [RHEA:23032]

Sub-pathway: 5-amino-1-(5-phospho-D-ribosyl)imidazole-4-carboxylate from 5-amino-1-(5-phospho-D-ribosyl)imidazole (N5-CAIR route)
Step 1 of 2: 5-(carboxyamino)imidazole ribonucleotide synthase (EC 6.3.4.18). Genes: purK (Calkr_1160, E4S6Q3)
  5-amino-1-(5-phospho-beta-D-ribosyl)imidazole + hydrogencarbonate + ATP = 5-carboxyamino-1-(5-phospho-D-ribosyl)imidazole + ADP + phosphate + 2 H(+) [RHEA:19317]
Step 2 of 2: 5-(carboxyamino)imidazole ribonucleotide mutase (EC 5.4.99.18). Genes: purE (Calkr_1161, E4S6Q4)
  5-carboxyamino-1-(5-phospho-D-ribosyl)imidazole + H(+) = 5-amino-1-(5-phospho-D-ribosyl)imidazole-4-carboxylate [RHEA:13193]

Sub-pathway: 5-amino-1-(5-phospho-D-ribosyl)imidazole-4-carboxamide from 5-amino-1-(5-phospho-D-ribosyl)imidazole-4-carboxylate
Step 1 of 2: phosphoribosylaminoimidazolesuccinocarboxamide synthase (EC 6.3.2.6). Genes: purC (Calkr_1437, E4S8U2)
  5-amino-1-(5-phospho-D-ribosyl)imidazole-4-carboxylate + L-aspartate + ATP = (2S)-2-[5-amino-1-(5-phospho-beta-D-ribosyl)imidazole-4-carboxamido]succinate + ADP + phosphate + 2 H(+) [RHEA:22628]
Step 2 of 2: adenylosuccinate lyase (EC 4.3.2.2). Genes: Calkr_1110 (E4S675)
  (2S)-2-[5-amino-1-(5-phospho-beta-D-ribosyl)imidazole-4-carboxamido]succinate = 5-amino-1-(5-phospho-beta-D-ribosyl)imidazole-4-carboxamide + fumarate [RHEA:23920]
  N(6)-(1,2-dicarboxyethyl)-AMP = fumarate + AMP [RHEA:16853]
